Cellular respiration > tricarboxylic acid cycle > fumarase
Musa acuminata, MapMan bin assignment (PLAZA 5.0)

Identifier: 2.3.7
Parent bin: Cellular respiration > tricarboxylic acid cycle

Genes assigned to this bin (1):
- Ma11_g19920
